One subsystem of EMBL GEMs Lysobacter daejeonensis GH1 9, a genome-scale metabolic model of Lysobacter daejeonensis GH1 9: 3 reactions and 2 genes.
The model file names no subsystems; reactions are grouped by the subsystem or pathway that their identifiers have in BiGG, VMH, KEGG or MetaCyc, so a group may be only a fragment of its pathway.

1. Acetoin dehydrogenase, EC 1.1.1.303
   Nicotinamide adenine dinucleotide + R Acetoin => H+ + Nicotinamide adenine dinucleotide - reduced + Diacetyl  (cytosol)
   Genes: WP_036133568.1

2. Acetoin dehydrogenase
   Nicotinamide adenine dinucleotide phosphate + R Acetoin => H+ + Nicotinamide adenine dinucleotide phosphate - reduced + Diacetyl  (cytosol)
   Genes: WP_036133568.1

3. HCO3 equilibration reaction, EC 4.2.1.1
   CO2 + H2O <=> H+ + Bicarbonate  (cytosol)
   Genes: WP_036136196.1 (can also be spontaneous)

Genes: WP_036133568.1, WP_036136196.1

Subsystem: Butanoate metabolism